Folate transport and metabolism - Nitrosopumilus adriaticus
KEGG pathway nin04981
Organism: Nitrosopumilus adriaticus (Prokaryotes > Archaea > Nitrososphaerota > Nitrosopumilus)
Genes are placed on KEGG's reference pathway by orthology. The organism may not use every step.
Class: Organismal Systems > Digestive system

## Genes
  NADRNF5_0770: 5-formyltetrahydrofolate cyclo-ligase [K01934; EC 6.3.3.2]
  glyA (NADRNF5_0074): Serine hydroxymethyltransferase [K00600; EC 2.1.2.1]
